Metabolism of xenobiotics by cytochrome P450 in Raoultibacter timonensis
Subsystem of 1907662.33 (emmamglass/ProbioticsAndWomensHealth), a genome-scale metabolic model of Raoultibacter timonensis. It holds 20 reactions and 3 genes.
The model file names no subsystems; reactions are grouped by the subsystem or pathway that their identifiers have in BiGG, VMH, KEGG or MetaCyc, so a group may be only a fragment of its pathway.
Identifiers like ele:Elen_2478 are KEGG genes, often of other species, which seem to stand in for this genome's matching genes.

reaction | equation | compartment | EC | gene rule | PMID
rxn32682_c: Trichloroethanol:NAD+ oxidoreductase | Chloral hydrate + NADH + H+ <=> Trichloroethanol + H2O + NAD | cytosol | 1.1.1.1 | ele:Elen_2478 or ccha:ELD05_11330 | -
rxn16246_c: glutathione-S-transferase | 2,3-Epoxyaflatoxin B1 + GSH <=> Aflatoxin B1exo-8,9-epoxide-GSH | cytosol | 2.5.1.18 | azq:G3580_18885 | -
rxn04895_c: 1,1-Dichloroethylene-Epoxide:Glutathione S-(Chloroepoxyethyl)Transferase [2-(S-Glutathionyl)Acetyl-Chloride-Forming] | 2,2-Dichlorooxirane + GSH <=> 2-(S-Glutathionyl)acetyl chloride + H+ + Cl- | cytosol | 2.5.1.18 | azq:G3580_18885 | -
rxn04903_c: Trichloroethene:Glutathione S-(1,2-Dichlorovinyl)Transferase | TCE + GSH <=> DCVG + H+ + Cl- | cytosol | 2.5.1.18 | azq:G3580_18885 | -
rxn07181_c: 2-(S-Glutathionyl)Acetyl-Chloride:Glutathione 2-(S-Glutathionyl)Acetyltransferase | GSH + 2-(S-Glutathionyl)acetyl chloride <=> 2-(S-Glutathionyl)acetyl glutathione + H+ + Cl- | cytosol | 2.5.1.18 | azq:G3580_18885 | -
rxn04896_c: Chloroacetyl-Chloride:Glutathione S-Chloroacetyltransferase | Chloroacetyl chloride + GSH <=> S-(2-Chloroacetyl)glutathione + H+ + Cl- | cytosol | 2.5.1.18 | azq:G3580_18885 | -
rxn04832_c: 1-Nitro-5-Hydroxy-6-Glutathionyl-5,6-Dihydronaphthalene Glutathione-Lyase (Epoxide-Forming) | 1-Nitronaphthalene-5,6-oxide + GSH <=> 1-Nitro-5-hydroxy-6-glutathionyl-5,6-dihydronaphthalene | cytosol | 2.5.1.18 | azq:G3580_18885 | -
rxn04830_c: 1-Nitro-7-Hydroxy-8-Glutathionyl-7,8-Dihydronaphthalene Glutathione-Lyase (Epoxide-Forming) | 1-Nitronaphthalene-7,8-oxide + GSH <=> 1-Nitro-7-hydroxy-8-glutathionyl-7,8-dihydronaphthalene | cytosol | 2.5.1.18 | azq:G3580_18885 | -
rxn04873_c: 2,3-Dihydro-2-S-Glutathionyl-3-Hydroxy Bromobenzene Glutathione-Lyase (Epoxide-Forming) | Bromobenzene-2,3-oxide + GSH <=> 2,3-Dihydro-2-S-glutathionyl-3-hydroxy bromobenzene | cytosol | 2.5.1.18 | azq:G3580_18885 | -
rxn15652_c: 7,8-dihydro-7-hydroxy-8-S-glutathionyl-benzo[a]pyrene hydrolase | Benzo[a]pyrene-cis-7,8-dihydrodiol + GSH <=> 7,8-Dihydro-7-hydroxy-8-S-glutathionyl-benzo[a]pyrene + H2O | cytosol | 2.5.1.18 | azq:G3580_18885 | -
rxn04811_c: (1S)-Hydroxy-(2S)-Glutathionyl-1,2-Dihydronaphthalene Glutathione-Lyase (Epoxide-Forming) | (1S,2R)-Naphthalene epoxide + GSH <=> (1S)-Hydroxy-(2S)-glutathionyl-1,2-dihydronaphthalene | cytosol | 2.5.1.18 | azq:G3580_18885 | -
rxn04894_c: S-(2,2-Dichloro-1-Hydroxy)Ethyl-Glutathione 2,2-Dichloroacetaldehyde-Lyase (Glutathione-Forming) | 2,2-Dichloroacetaldehyde + GSH <=> S-(2,2-Dichloro-1-hydroxy)ethyl glutathione | cytosol | 2.5.1.18 | azq:G3580_18885 | -
rxn04886_c: 4,5-Dihydro-4-Hydroxy-5-S-Glutathionyl-Benzo[A]Pyrene Glutathione-Lyase (Epoxide-Forming) | Benzo[a]pyrene-4,5-oxide + GSH <=> 4,5-Dihydro-4-hydroxy-5-S-glutathionyl-benzo[a]pyrene | cytosol | 2.5.1.18 | azq:G3580_18885 | -
rxn31883_c: 2-Bromoacetaldehyde:Glutathione S-(Formylmethyl)Transferase | 2-Bromoacetaldehyde + GSH <=> HBr + S-(Formylmethyl)glutathione + H+ | cytosol | 2.5.1.18 | azq:G3580_18885 | -
rxn32152_c: 1,2-Dibromoethane:Glutathione Ethylenetransferase | 1,2-Dibromoethane + GSH <=> Glutathione episulfonium ion + H+ + 2 HBr | cytosol | 2.5.1.18 | azq:G3580_18885 | -
rxn04810_c: (1R)-Glutathionyl-(2R)-Hydroxy-1,2-Dihydronaphthalene Glutathione-Lyase (Epoxide-Forming) | GSH + (1S,2R)-Naphthalene epoxide <=> (1R)-Glutathionyl-(2R)-hydroxy-1,2-dihydronaphthalene | cytosol | 2.5.1.18 | azq:G3580_18885 | -
rxn04872_c: 3,4-Dihydro-3-Hydroxy-4-S-Glutathionyl Bromobenzene Glutathione-Lyase (Epoxide-Forming) | Bromobenzene-3,4-oxide + GSH <=> 3,4-Dihydro-3-hydroxy-4-S-glutathionyl bromobenzene | cytosol | 2.5.1.18 | azq:G3580_18885 | -
rxn04833_c: 1-Nitro-5-Glutathionyl-6-Hydroxy-5,6-Dihydronaphthalene Glutathione-Lyase (Epoxide-Forming) | GSH + 1-Nitronaphthalene-5,6-oxide <=> 1-Nitro-5-glutathionyl-6-hydroxy-5,6-dihydronaphthalene | cytosol | 2.5.1.18 | azq:G3580_18885 | -
rxn04809_c: (1R)-Hydroxy-(2R)-Glutathionyl-1,2-Dihydronaphthalene Glutathione-Lyase (Epoxide-Forming) | (1R,2S)-Naphthalene epoxide + GSH <=> (1R)-Hydroxy-(2R)-glutathionyl-1,2-dihydronaphthalene | cytosol | 2.5.1.18 | azq:G3580_18885 | -
rxn04831_c: 1-Nitro-7-Glutathionyl-8-Hydroxy-7,8-Dihydronaphthalene Glutathione-Lyase (Epoxide-Forming) | GSH + 1-Nitronaphthalene-7,8-oxide <=> 1-Nitro-7-glutathionyl-8-hydroxy-7,8-dihydronaphthalene | cytosol | 2.5.1.18 | azq:G3580_18885 | -